Organism: Streptomyces diastatochromogenes. Proteins placed by automatic annotation (unreviewed entries).

Sub-pathway: cob(II)yrinate a,c-diamide from precorrin-2 (aerobic route)
Step 9 of 10: hydrogenobyrinic acid a,c-diamide synthase (glutamine-hydrolyzing) (EC 6.3.5.9). Genes: cobB (BEK98_02505, A0A233SV57)
  hydrogenobyrinate + 2 L-glutamine + 2 ATP + 2 H2O = hydrogenobyrinate a,c-diamide + 2 L-glutamate + 2 ADP + 2 phosphate + 2 H(+) [RHEA:12544]

Sub-pathway: adenosylcobalamin from cob(II)yrinate a,c-diamide
Step 2 of 7: corrinoid adenosyltransferase (EC 2.5.1.17). Genes: BEK98_09830 (A0A233SNQ3)
  2 cob(II)yrinate a,c diamide + reduced [electron-transfer flavoprotein] + 2 ATP = 2 adenosylcob(III)yrinate a,c-diamide + 2 triphosphate + oxidized [electron-transfer flavoprotein] + 3 H(+) [RHEA:11528]
  2 cob(II)alamin + reduced [electron-transfer flavoprotein] + 2 ATP = 2 adenosylcob(III)alamin + 2 triphosphate + oxidized [electron-transfer flavoprotein] + 3 H(+) [RHEA:28671]
Step 5 of 7: adenosylcobinamide-phosphate guanylyltransferase (EC 2.7.7.62); adenosylcobinamide kinase (EC 2.7.1.156). Genes: BEK98_21060 (A0A233SFC7)
  adenosylcob(III)inamide phosphate + GTP + H(+) = adenosylcob(III)inamide-GDP + diphosphate [RHEA:22712]
  adenosylcob(III)inamide + ATP = adenosylcob(III)inamide phosphate + ADP + H(+) [RHEA:15769]
  adenosylcob(III)inamide + GTP = adenosylcob(III)inamide phosphate + GDP + H(+) [RHEA:15765]
Step 7 of 7: adenosylcobinamide-GDP ribazoletransferase (EC 2.7.8.26). Genes: cobS (BEK98_21030, A0A233SFK7)
  alpha-ribazole 5'-phosphate + adenosylcob(III)inamide-GDP = adenosylcob(III)alamin 5'-phosphate + GMP + H(+) [RHEA:23560]
  alpha-ribazole + adenosylcob(III)inamide-GDP = adenosylcob(III)alamin + GMP + H(+) [RHEA:16049]

Not placed at a step:
Other members. Genes: BEK98_17550 (A0A233SH05), BEK98_14285 (A0A233SKY9), cobD (BEK98_02480, A0A233SV59), BEK98_02510 (A0A233SV62), BEK98_02525 (A0A233SV66), BEK98_02530 (A0A233SV70), cobQ (BEK98_02485, A0A233SV94), BEK98_02535 (A0A233SVA7)

Pathway: adenosylcobalamin biosynthesis (cofactor biosynthesis) in Streptomyces diastatochromogenes.
